Organism: Actinacidiphila paucisporea. Proteins placed by automatic annotation (unreviewed entries).

Sub-pathway: 7,8-diaminononanoate from 8-amino-7-oxononanoate (SAM route)
Step 1 of 1: adenosylmethionine--8-amino-7-oxononanoate transaminase (EC 2.6.1.62). Genes: bioA (SAMN05216499_12843, A0A1M7Q1N1)
  (8S)-8-amino-7-oxononanoate + S-adenosyl-L-methionine = S-adenosyl-4-methylsulfanyl-2-oxobutanoate + (7R,8S)-7,8-diammoniononanoate [RHEA:16861]

Sub-pathway: biotin from 7,8-diaminononanoate
Step 1 of 2: dethiobiotin synthase (EC 6.3.3.3). Genes: bioD (SAMN05216499_12842, A0A1M7Q1M8)
  (7R,8S)-7,8-diammoniononanoate + CO2 + ATP = (4R,5S)-dethiobiotin + ADP + phosphate + 3 H(+) [RHEA:15805]
Step 2 of 2: biotin synthase (EC 2.8.1.6). Genes: bioB (SAMN05216499_12844, A0A1M7Q1V1)
  (4R,5S)-dethiobiotin + (sulfur carrier)-SH + 2 reduced [2Fe-2S]-[ferredoxin] + 2 S-adenosyl-L-methionine = (sulfur carrier)-H + biotin + 2 5'-deoxyadenosine + 2 L-methionine + 2 oxidized [2Fe-2S]-[ferredoxin] [RHEA:22060]

Pathway: biotin biosynthesis (cofactor biosynthesis) in Actinacidiphila paucisporea.
